One subsystem of AGORA2 Bacteroides fragilis ERR2230137, a genome-scale metabolic model of Bacteroides fragilis ERR2230137, version 2.01: 23 reactions and 10 genes.

1. adenosylcobyric acid synthase (glutamine-hydrolysing), EC 6.3.5.10
   Adenosyl cobyrinate diamide + 4 ATP + 4 L-glutamine + 4 H2O -> adenosyl-cobyric acid + 4 ADP + 4 L-glutamate + 4 H+ + 4 phosphate  (cytosol)
   Genes: ERR2230137.contigs.RAST.CDS.1340
   MetaNetX MNXR81554

2. adenosylcobinamide-phosphate synthase, EC 6.3.1.10
   adenosyl-cobyric acid + 1-Aminopropan-2-ol + ATP -> Adenosyl cobinamide + ADP + H+ + phosphate  (cytosol)
   Genes: ERR2230137.contigs.RAST.CDS.1342
   MetaNetX MNXR81553

3. Adenosyl cobinamide kinase, EC 2.7.1.156
   Adenosyl cobinamide + ATP -> Adenosyl cobinamide phosphate + ADP + H+  (cytosol)
   Genes: ERR2230137.contigs.RAST.CDS.1346
   MetaNetX MNXR81559

4. Adenosyl cobinamide phosphate guanyltransferase, EC 2.7.1.156
   Adenosyl cobinamide phosphate + GTP + H+ -> Adenosine-GDP-cobinamide + Diphosphate  (cytosol)
   Genes: ERR2230137.contigs.RAST.CDS.1346
   MetaNetX MNXR356

5. Adenosylcobalamin 5-phosphate synthase, EC 3.1.3.73
   Adenosine-GDP-cobinamide + N1-(alpha-D-ribosyl)-5,6-dimethylbenzimidazole -> Adenosylcobalamin + GMP + H+  (cytosol)
   Genes: ERR2230137.contigs.RAST.CDS.1344
   MetaNetX MNXR81563

6. Adenosyl cobinamide kinase (GTP), EC 2.7.1.156
   Adenosyl cobinamide + GTP -> Adenosyl cobinamide phosphate + GDP + H+  (cytosol)
   Genes: ERR2230137.contigs.RAST.CDS.1346
   MetaNetX MNXR85460

7. Cobinamide adenyltransferase, EC 2.5.1.17
   ATP + Cobinamide + H+ <-> Adenosyl cobinamide + triphosphate(5-)  (cytosol)
   MetaNetX MNXR81868

8. adenosylcobinamide-phosphate synthase, EC 6.3.1.10
   adenosyl-cobyric acid + D-1-Aminopropan-2-ol O-phosphate + ATP -> Adenosyl cobinamide phosphate + ADP + H+ + phosphate  (cytosol)
   Genes: ERR2230137.contigs.RAST.CDS.1342
   MetaNetX MNXR469

9. precorrin-8X methylmutase, EC 5.4.1.2
   cobalt-precorrin 8 <-> Cobyrinate  (cytosol)
   Genes: ERR2230137.contigs.RAST.CDS.1314
   MetaNetX MNXR82041

10. Oxygen Independent coproporphyrinogen-III oxidase, EC 1.3.99.22
   2 S-Adenosyl-L-methionine + Coproporphyrinogen III -> 2 CO2 + 2 5-Deoxyadenosine + 2 L-methionine + Protoporphyrinogen IX  (cytosol)
   MetaNetX MNXR1273

11. precorrin-3B C17-methyltransferase, EC 2.1.1.131
   S-Adenosyl-L-methionine + Precorrin 3B -> S-Adenosyl-L-homocysteine + 3 H+ + Precorrin 4  (cytosol)
   Genes: ERR2230137.contigs.RAST.CDS.1314
   MetaNetX MNXR4114

12. precorrin-4 C11-methyltransferase, EC 2.1.1.133
   S-Adenosyl-L-methionine + Precorrin 4 -> S-Adenosyl-L-homocysteine + H+ + Precorrin 5  (cytosol)
   Genes: ERR2230137.contigs.RAST.CDS.1312
   MetaNetX MNXR4113

13. precorrin-8X methylmutase, EC 5.4.1.2
   H+ + Precorrin 8 -> Hydrogenobyrinate  (cytosol)
   Genes: ERR2230137.contigs.RAST.CDS.1314
   MetaNetX MNXR83577

14. alpha-ribazole 5-phosphate phosphatase, EC 3.1.3.-
   N1-(5-Phospho-alpha-D-ribosyl)-5,6-dimethylbenzimidazole + H2O -> phosphate + N1-(alpha-D-ribosyl)-5,6-dimethylbenzimidazole  (cytosol)
   Genes: ERR2230137.contigs.RAST.CDS.1343
   MetaNetX MNXR4671

15. threonine-phosphate decarboxylase, EC 4.1.1.81
   H+ + L-Threonine O-3-phosphate -> D-1-Aminopropan-2-ol O-phosphate + CO2  (cytosol)
   Genes: ERR2230137.contigs.RAST.CDS.1341
   MetaNetX MNXR5061

16. uroporphyrinogen methyltransferase, EC 2.1.1.107
   2 S-Adenosyl-L-methionine + Uroporphyrinogen III -> 2 S-Adenosyl-L-homocysteine + dihydrosirohydrochlorin + H+  (cytosol)
   MetaNetX MNXR5286

17. precorrin-2 C20-methyltransferase, EC 2.1.1.130
   S-Adenosyl-L-methionine + dihydrosirohydrochlorin -> S-Adenosyl-L-homocysteine + H+ + Precorrin 3 A  (cytosol)
   Genes: ERR2230137.contigs.RAST.CDS.3979
   MetaNetX MNXR4115

18. sirohydrochlorin dehydrogenase (NAD), EC 1.3.1.76, 2.1.1.107
   dihydrosirohydrochlorin + NAD+ -> H+ + NADH + sirohydrochlorin  (cytosol)
   MetaNetX MNXR69898

19. sirohydrochlorin cobaltochelatase, irreversible, EC 4.99.1.3
   Co2+ + sirohydrochlorin -> cobalt-precorrin 2 + H+  (cytosol)
   Genes: ERR2230137.contigs.RAST.CDS.1321
   MetaNetX MNXR85382

20. precorrin-2 C20-methyltransferase, EC 2.1.1.130
   S-Adenosyl-L-methionine + cobalt-precorrin 2 -> S-Adenosyl-L-homocysteine + cobalt-precorrin 3 + H+  (cytosol)
   Genes: ERR2230137.contigs.RAST.CDS.3979
   MetaNetX MNXR82029

21. precorrin-3B C17-methyltransferase, EC 2.1.1.131
   S-Adenosyl-L-methionine + cobalt-precorrin 3 -> S-Adenosyl-L-homocysteine + cobalt-precorrin 4  (cytosol)
   Genes: ERR2230137.contigs.RAST.CDS.1314
   MetaNetX MNXR68567

22. precorrin-4 C11-methyltransferase, EC 2.1.1.133
   S-Adenosyl-L-methionine + cobalt-precorrin 4 -> S-Adenosyl-L-homocysteine + cobalt-precorrin 5 + H+  (cytosol)
   Genes: ERR2230137.contigs.RAST.CDS.1312
   MetaNetX MNXR68568

23. sirohydrochlorin ferrochelatase, EC 2.1.1.107, 1.3.1.76, 4.99.1.4
   Fe2+ + sirohydrochlorin -> 3 H+ + Siroheme  (cytosol)
   Genes: ERR2230137.contigs.RAST.CDS.1321
   MetaNetX MNXR69900

Genes: ERR2230137.contigs.RAST.CDS.1346, ERR2230137.contigs.RAST.CDS.1342, ERR2230137.contigs.RAST.CDS.1340, ERR2230137.contigs.RAST.CDS.1344, ERR2230137.contigs.RAST.CDS.3979, ERR2230137.contigs.RAST.CDS.1314, ERR2230137.contigs.RAST.CDS.1312, ERR2230137.contigs.RAST.CDS.1343, ERR2230137.contigs.RAST.CDS.1321, ERR2230137.contigs.RAST.CDS.1341

Subsystem: Vitamin B12 metabolism